Alcaligenes faecalis J481
=========================

Carbohydrate-active enzymes of this genome, by CAZy family (locus or protein name [GenBank protein]).
Taxonomy ID: 511
Lineage: cellular organisms; Bacteria; Pseudomonadati; Pseudomonadota; Betaproteobacteria; Burkholderiales; Alcaligenaceae; Alcaligenes
Glycoside Hydrolases (GH) in 13 proteins; GlycosylTransferases (GT) in 28 proteins; Carbohydrate Esterases (CE) in 2 proteins; Carbohydrate-Binding Modules (CBM) in 4 proteins

GH3 (1): D6I95_05280 [AYR19823.1]
GH23 (2): D6I95_13555 [AYR21298.1]; D6I95_14990 [AYR21543.1]
GH23+CBM50+CBM50 (1): D6I95_08445 [AYR20380.1]
GH24 (1): D6I95_00495 [AYR18984.1]
GH31 (1): D6I95_15395 [AYR22253.1]
GH73 (1): D6I95_17395 (FlgJ) [AYR21953.1]
GH88 (1): D6I95_01685 [AYR19187.1]
GH102 (1): D6I95_12890 [AYR21172.1]
GH103 (1): D6I95_05400 (MltB) [AYR19843.1]
GHnc (3): D6I95_02960 [AYR22069.1]; D6I95_09515 [AYR20576.1]; D6I95_03600 (MltG) [AYR19522.1]
GT2 (6): D6I95_09705 [AYR20609.1]; D6I95_16955 [AYR21881.1]; D6I95_15165 [AYR21573.1]; D6I95_10100 [AYR20676.1]; D6I95_09695 (fragment) [AYR20607.1]; D6I95_09700 [AYR20608.1]
GT4 (8): D6I95_16970 [AYR21884.1]; D6I95_10110 [AYR20678.1]; D6I95_10615 [AYR22193.1]; D6I95_14300 [AYR21428.1]; D6I95_14305 [AYR21429.1]; D6I95_16945 [AYR21879.1]; D6I95_10125 [AYR20681.1]; D6I95_16965 [AYR21883.1]
GT4+GT4 (1): D6I95_14310 [AYR21430.1]
GT9 (2): D6I95_12700 (WaaC) [AYR22217.1]; D6I95_16985 (fragment) [AYR21887.1]
GT19 (1): D6I95_03670 [AYR19535.1]
GT28 (1): D6I95_15305 (MurG) [AYR21600.1]
GT30 (1): D6I95_12705 [AYR21144.1]
GT41 (1): D6I95_17540 [AYR21980.1]
GT51 (3): D6I95_08860 (MtgA) [AYR20454.1]; D6I95_04525 (PbpC) [AYR19689.1]; D6I95_11005 [AYR20839.1]
GT104 (1): D6I95_16455 (EarP) [AYR22274.1]
GT119 (2): D6I95_15300 (FtsW) [AYR21599.1]; D6I95_09030 (RodA) [AYR20487.1]
GT121 (1): D6I95_09715 [AYR20611.1]
CE4 (1): D6I95_05105 (PuuE) [AYR19791.1]
CE11 (1): D6I95_15335 [AYR21606.1]
CBM50 (3): D6I95_04090 [AYR19613.1]; D6I95_11390 [AYR20912.1]; D6I95_14020 (LysM) [AYR21380.1]